Lipid IV(A) biosynthesis in Butyricimonas faecihominis

Class: Glycolipid biosynthesis. Proteins placed by automatic annotation (unreviewed entries).

Sub-pathway: lipid IV(A) from (3R)-3-hydroxytetradecanoyl-[acyl-carrier-protein] and UDP-N-acetyl-alpha-D-glucosamine
Step 2 of 6: UDP-3-O-acyl-N-acetylglucosamine deacetylase (EC 3.5.1.108). Genes: lpxC (GGR14_002884, A0A7W6MZL3)
  a UDP-3-O-[(3R)-3-hydroxyacyl]-N-acetyl-alpha-D-glucosamine + H2O = a UDP-3-O-[(3R)-3-hydroxyacyl]-alpha-D-glucosamine + acetate [RHEA:67816]
Step 6 of 6: tetraacyldisaccharide 4'-kinase (EC 2.7.1.130). Genes: lpxK (GGR14_002304, A0A7W6MZ43)
  a lipid A disaccharide + ATP = a lipid IVA + ADP + H(+) [RHEA:67840]
